# Two-component system - Lachnoanaerobaculum gingivalis
KEGG pathway lgg02020
Organism: Lachnoanaerobaculum gingivalis (Prokaryotes > Bacteria > Clostridia > Lachnoanaerobaculum)
Derived from the reference map by orthology, which does not show that the pathway is active here.
Class: Environmental Information Processing > Signal transduction

## Interactions and regulation (reference wiring, genes placed by orthology)
- Bacitracin is linked to the complex of QJR73_11550 [braE] + QJR73_11555 [braD] (relation type not given).
- QJR73_08885 [yxdK] activates QJR73_08880 [yxdJ] by phosphorylation.
- QJR73_08880 [yxdJ] induces expression of QJR73_08890 [yxdL] and QJR73_08895 [yxdM].
- D-Glucose 6-phosphate is linked to QJR73_10665 [hptS] (relation type not given).
- QJR73_05365 [yesM] group (QJR73_05365 [yesM], QJR73_12515 [yesM], QJR73_13860 [yesM], QJR73_14065 [yesM]) activates QJR73_13865 [yesN]/QJR73_14060 [yesN] by phosphorylation.
- QJR73_10665 [hptS] activates QJR73_10660 [hptR] by phosphorylation.
- QJR73_11550 [braE] activates QJR73_11560 [braS].
- QJR73_11560 [braS] activates QJR73_11565 [braR] by phosphorylation.
- QJR73_11565 [braR] induces expression of QJR73_11555 [braD] and QJR73_11550 [braE].

## Genes
- QJR73_00130: trypsin-like peptidase domain-containing protein [K04771; EC 3.4.21.107]
- QJR73_00815: efflux RND transporter periplasmic adaptor subunit [K07799]
- dnaA (QJR73_13255): chromosomal replication initiator protein DnaA [K02313]
- QJR73_11550: FtsX-like permease family protein [K19084]
- QJR73_11555: ABC transporter ATP-binding protein [K19083]
- QJR73_11560: sensor histidine kinase [K19081; EC 2.7.13.3]
- QJR73_11565: response regulator transcription factor [K19082]
- mprF (QJR73_04875): bifunctional lysylphosphatidylglycerol flippase/synthetase MprF [K14205; EC 2.3.2.3]
- QJR73_08885: HAMP domain-containing sensor histidine kinase [K11633; EC 2.7.13.3]
- QJR73_08880: response regulator transcription factor [K11634]
- QJR73_08890: ABC transporter ATP-binding protein [K11635]
- QJR73_08895: ABC transporter permease [K11636]
- QJR73_06215: HAMP domain-containing sensor histidine kinase [K14982; EC 2.7.13.3]
- QJR73_05195: response regulator transcription factor [K18349]
- QJR73_02640: NADP-dependent malic enzyme [K00027; EC 1.1.1.38]
- QJR73_08310: accessory gene regulator B family protein [K07813]
- QJR73_08270: cyclic lactone autoinducer peptide [K07800]
- QJR73_08315: cyclic lactone autoinducer peptide [K07800]
- QJR73_11650: response regulator transcription factor [K07693]
- QJR73_02955: CpaF family protein [K02283; EC 7.4.2.8]
- QJR73_14090: CpaF family protein [K02283; EC 7.4.2.8]
- QJR73_02965: type II secretion system F family protein [K12511]
- glnA (QJR73_00525): type I glutamate--ammonia ligase [K01915; EC 6.3.1.2]
- QJR73_07825: glutamine synthetase III [K01915; EC 6.3.1.2]
- QJR73_11490: CoA transferase subunit A [K01034; EC 2.8.3.8, 2.8.3.9]
- QJR73_11495: 3-oxoacid CoA-transferase subunit B [K01035; EC 2.8.3.8, 2.8.3.9]
- QJR73_11500: short-chain fatty acid transporter [K02106]
- QJR73_11485: acetyl-CoA C-acetyltransferase [K00626; EC 2.3.1.9]
- QJR73_10665: histidine kinase [K25212; EC 2.7.13.3]
- QJR73_10660: response regulator [K25213]
- QJR73_05365: sensor histidine kinase [K07718; EC 2.7.13.3]
- QJR73_12515: sensor histidine kinase [K07718; EC 2.7.13.3]
- QJR73_13860: sensor histidine kinase [K07718; EC 2.7.13.3]
- QJR73_14065: sensor histidine kinase [K07718; EC 2.7.13.3]
- QJR73_13865: response regulator [K07720]
- QJR73_14060: response regulator [K07720]
- QJR73_10020: low molecular weight protein-tyrosine-phosphatase [K25307; EC 3.1.3.48]
